L-tryptophan degradation via kynurenine pathway in Deinococcus reticulitermitis

Class: Amino-acid degradation. Proteins placed by automatic annotation (unreviewed entries).

Sub-pathway: L-kynurenine from L-tryptophan
Step 1 of 2: tryptophan 2,3-dioxygenase (EC 1.13.11.11). Genes: kynA (SAMN04488058_104129, A0A1H6WCA7)
  L-tryptophan + O2 = N-formyl-L-kynurenine [RHEA:24536]
